MapMan bin: Secondary metabolism > terpenoids > carotenoid biosynthesis > xanthophylls > carotenoid hydroxylase activities > carotenoid hydroxylase
Species: Oryza sativa Kitaake
Database: MapMan bin assignment (PLAZA 5.0)
Identifier: 9.1.6.2.1.4
Parent bin: Secondary metabolism > terpenoids > carotenoid biosynthesis > xanthophylls > carotenoid hydroxylase activities

Genes assigned to this bin (1):
- OsKitaake02g057400
